L-cysteine biosynthesis in Martelella mediterranea

Class: Amino-acid biosynthesis. Proteins placed by automatic annotation (unreviewed entries).

Sub-pathway: L-cysteine from L-serine
Step 1 of 2: serine O-acetyltransferase (EC 2.3.1.30). Genes: EDC90_100866 (A0A4R3NTR5)
  L-serine + acetyl-CoA = O-acetyl-L-serine + CoA [RHEA:24560]
